Organism: Canis familiaris

Inferred computationally, by protein orthology, from the curated human pathway; names of forms and residue numbers follow that pathway's proteins.

Steps (the source gives no order; links and order are inferred where one step's product is used by another):

(1) ITGA4:ITGB1 binds natalizumab
Inputs: ITGA4:ITGB1 [plasma membrane] + AN100226 (6591) [extracellular region]
Outputs: ITGA4:ITGB1:natalizumab [plasma membrane]
Where:
  ITGA4:ITGB1 = complex of ITGB1, ITGA4
  ITGA4:ITGB1:natalizumab = complex of ITGA4:ITGB1, AN100226 (6591)
References, PMID: 15851719, 15293871
Followed by: step 2

(2) VCAM1 binds Integrin alpha4beta1
Inputs: ITGA4:ITGB1 + VCAM1
Outputs: integrin alpha4beta1:VCAM1
Location: plasma membrane
Inhibited by: ITGA4:ITGB1:natalizumab
Where:
  integrin alpha4beta1:VCAM1 = complex of ITGA4:ITGB1, VCAM1
References, PMID: 11857637, 7531291

(3) PILRA binds PIANP
Inputs: PILRA(20-303) + PIANP,NPDC1,CLEC4G,COLEC12 trimer
Outputs: PILRA:PIANP,NPDC1,CLEC4G,COLEC12 trimer
Location: plasma membrane
Where:
  PIANP,NPDC1,CLEC4G,COLEC12 trimer = any of PIANP, NPDC1, CLEC4G
  PILRA:PIANP,NPDC1,CLEC4G,COLEC12 trimer = complex of PILRA(20-303), PIANP,NPDC1,CLEC4G,COLEC12 trimer
References, PMID: 14970179, 18358807, 24935926, 21241660, 18234675, 22396535

(4) PILRA,PILRB bind CD99
Inputs: PILRA,PILRB + Homologues of CD99
Outputs: PILRA,PILRB:CD99
Location: plasma membrane
Where:
  PILRA,PILRB = any of PILRA(20-303), Homologues of PILRB
  Homologues of PILRB = any of PILRA(20-227), LOC100686271
  Homologues of CD99 = any of LOC119868795, CD99
  PILRA,PILRB:CD99 = complex of PILRA,PILRB, Homologues of CD99
References, PMID: 14970179, 21241660, 18234675

(5) LAIR1 binds collagen
Inputs: LAIR1 + Collagen type XVII fibril
Outputs: LAIR1:Collagen type XVII
Location: plasma membrane
Where:
  LAIR1:Collagen type XVII = complex of LAIR1, Collagen type XVII fibril
References, PMID: 16754721, 9285412, 18063695, 19836418, 16380958

(6) CLEC2D binds KLRB1
Inputs: CLEC2D dimer + KLRB1 dimer
Outputs: CLEC2D dimer:KLRB1 dimer
Location: plasma membrane
Where:
  CLEC2D dimer = complex of 2 CLEC2D
  KLRB1 dimer = complex of 2 KLRB1
  CLEC2D dimer:KLRB1 dimer = complex of CLEC2D dimer, KLRB1 dimer
References, PMID: 16455998, 16339512, 21572041, 17003506, 16339513, 8077657

(7) TCR complex interacts with peptide antigen-presenting MHC Class I
Inputs: T-cell receptor complex with CD8 + Antigen peptide bound class I MHC
Outputs: TCR interacting with antigen-bearing MHC Class I
Location: plasma membrane
Where:
  T-cell receptor complex with CD8 = complex of T-cell receptor complex, CD8
  T-cell receptor complex = complex of T-cell receptor, CD3 epsilon delta, 2 CD247-1, CD3 epsilon gamma
  T-cell receptor = complex of TCR chain alpha, TCR chain beta
  TCR chain alpha = any of TCRA, T-cell receptor alpha chain V region PY14 precursor homologue A0A8I3MKK6
  TCR chain beta = any of Homologues of TRBC1, A0A8I3PAB8, TRBV12-3
  Homologues of TRBC1 = any of A0A8I3PF21, A0A8I3S3J5
  CD3 epsilon delta = complex of CD3E, CD3D
  CD3 epsilon gamma = complex of CD3E, CD3G
  CD8 = complex of CD8B, Ghost homologue of CD8A
  Antigen peptide bound class I MHC = complex of Beta-2-microglobulin:class I MHC heavy chain Complex, Antigen
  Beta-2-microglobulin:class I MHC heavy chain Complex = complex of B2M(21-119), MHC Class I
  MHC Class I = any of Homologues of HLA class I histocompatibility antigen, alpha chain F precursor, Homologues of HLA class I histocompatibility antigen, alpha chain G precursor, Homologues of class I MHC B7, Homologues of HLA class I histocompatibility antigen, Cw-7 alpha chain precursor
  Homologues of HLA class I histocompatibility antigen, alpha chain F precursor = any of LOC119876868(22-346), DLA88(22-346), HLA class I histocompatibility antigen, alpha chain F precursor homologue A0A8I3NRG2, DLA-12(22-346), DLA-79(22-346)
  Homologues of HLA class I histocompatibility antigen, alpha chain G precursor = any of LOC119876868(25-338), DLA88(25-338), HLA class I histocompatibility antigen, alpha chain G precursor homologue A0A8I3NRG2, DLA-12(25-338), DLA-79(25-338)
  Homologues of class I MHC B7 = any of LOC119876868(25-362), DLA88(25-362), class I MHC B7 homologue A0A8I3NRG2, DLA-12(25-362), DLA-79(25-362)
  Homologues of HLA class I histocompatibility antigen, Cw-7 alpha chain precursor = any of LOC119876868(25-366), DLA88(25-366), HLA class I histocompatibility antigen, Cw-7 alpha chain precursor homologue A0A8I3NRG2, DLA-12(25-366), DLA-79(25-366)
  TCR interacting with antigen-bearing MHC Class I = complex of T-cell receptor complex with CD8, Antigen peptide bound class I MHC
References, PMID: 16551255, 15534202, 15136729

(8) TCR binds self-lipid-based antigen via CD1
Inputs: CD1:B2M:self-lipid + T-cell receptor complex
Outputs: CD1:B2M:self-lipid:TCR
Location: plasma membrane
Where:
  CD1:B2M:self-lipid = any of CD1D:B2M:sel-lipid, CD1A:B2M:self-lipid
  CD1D:B2M:sel-lipid = complex of PG, PI, sulfatide, CD1D:B2M
  PG, PI, sulfatide = any of C16 sulfatide, PG, PI
  C16 sulfatide = 1-(3-O-sulfo-beta-D-galactosyl)-N-palmitoylsphingosine
  PG = 1,2-diacyl-sn-glycero-3-phospho-(1'-sn-glycerol)(1-)
  PI = phosphatidylinositol
  CD1D:B2M = complex of B2M(21-119), CD1D
  CD1A:B2M:self-lipid = complex of CD1A:B2M, squalene, sulfatide
  CD1A:B2M = complex of B2M(21-119), CD1A8
  squalene, sulfatide = any of C16 sulfatide, squalene
  CD1:B2M:self-lipid:TCR = complex of CD1:B2M:self-lipid, T-cell receptor complex
References, PMID: 17593659, 25260513, 12118248, 12511872, 15928680, 14764708, 25642819, 7527500, 17581592, 24362891, 8906788, 2467814, 18593354, 26755823, 26388332, 22037601, 14551186, 19477319, 10626896, 17593655, 24239091, 12833155, 15864273, 23307809, 25283967, 24935257, 15723809, 16007090, 25493333, 16794581, 22006319, 18535199, 18037897, 21167756, 26284469, 16007091, 24076636, 11956292, 16311334, 22087000, 24658584, 2463622

(9) C3d-complexed antigen binds to complement receptor
Inputs: Complex of CD19, CD81, CD225 and CD21 [plasma membrane] + C3d complexed with antigen [extracellular region]
Outputs: Complex of CD19, CD81, CD225 and CD21 with C3d-bound Antigen [plasma membrane]
Where:
  Complex of CD19, CD81, CD225 and CD21 = complex of CD81, CD19, Ghost homologue of cd21(1-?), Homologues of IFITM1
  Homologues of IFITM1 = any of A0A8I3NJ60, LOC119864113, LOC119864110, LOC119864112, LOC119864114, A0A8I3QW15, LOC606890, A0A8I3S6W3, A0A8I3S711, LOC483396, LOC475935, A0A8I3SC01
  C3d complexed with antigen = complex of C3(1002-1303), Antigen
  Complex of CD19, CD81, CD225 and CD21 with C3d-bound Antigen = complex of Complex of CD19, CD81, CD225 and CD21, C3d complexed with antigen
References, PMID: 12196203, 15778510, 17337780, 14719373

(10) NKG2D homodimer interacting with ligands
Inputs: NKG2D complexed with DAP10 + NKG2D ligand
Outputs: Ligand interacting with NKG2D
Location: plasma membrane
Where:
  NKG2D complexed with DAP10 = complex of 2 KLRK1, 2 HCST
  NKG2D ligand = any of LOC100683099(30-217), A0A8I3P952
  Ligand interacting with NKG2D = complex of NKG2D complexed with DAP10, NKG2D ligand
References, PMID: 16698438, 11858820, 16737824, 11955595

(11) CRTAM binds to NECL2
Inputs: CRTAM + NECTIN2
Outputs: CRTAM bound to NECL2
Location: plasma membrane
Where:
  CRTAM bound to NECL2 = complex of CRTAM, NECTIN2
References, PMID: 16904340, 16091383, 15781451

(12) Ligands bind L-selectin
Inputs: SELL + L-selectin ligands
Outputs: L-selectin interacting with known ligands
Location: plasma membrane
Where:
  L-selectin ligands = any of CD34-1, MADCAM1-1
  L-selectin interacting with known ligands = complex of SELL, L-selectin ligands
References, PMID: 9865468, 16846369, 12588680

(13) PVR binds CD226
Inputs: CD226 + PVR
Outputs: CD226:PVR
Location: plasma membrane
Where:
  CD226:PVR = complex of CD226, PVR
References, PMID: 15607800, 16904340

(14) CD96 binds PVR
Inputs: CD96 + PVR
Outputs: CD96:PVR
Location: plasma membrane
Where:
  CD96:PVR = complex of CD96, PVR
References, PMID: 15034010, 16904340

(15) CS1 binds CS1
Inputs: 2 SLAMF7
Outputs: SLAMF7 dimer
Location: plasma membrane
Where:
  SLAMF7 dimer = complex of 2 SLAMF7
References, PMID: 11220635, 12213321, 23695528, 11698418

(16) Nectin 2 binds CD226
Inputs: CD226 + 2 NECTIN2
Outputs: CD226 bound to Nectin 2
Location: plasma membrane
Where:
  CD226 bound to Nectin 2 = complex of CD226, 2 NECTIN2
References, PMID: 15607800, 16904340

(17) TREM,CD300 binds lipids
Inputs: CERA,PE,PS + TREM, CD300
Outputs: TRIM, CD300:lipids
Location: plasma membrane
Where:
  CERA,PE,PS = any of ceramide, PE, PS
  ceramide = N-acylsphingoid
  PE = phosphatidylethanolamine zwitterion
  PS = 3-sn-phosphatidyl-L-serine
  TREM, CD300 = any of CD300, TREMs
  CD300 = any of CD300E, LOC100686711, Homologues of CD300LD, CD300LF(20-290), CD300LG
  Homologues of CD300LD = any of CD300LF(19-194), A0A8I3PCP6, LOC119873404
  TREMs = any of TREML2, A0A8I3NMD0(26-200), TREM1, TREM2, A0A8I3NMD0(22-276)
  TRIM, CD300:lipids = complex of CERA,PE,PS, TREM, CD300
References, PMID: 12483297, 10746781, 19149696, 11556966, 21800138, 8178173, 19359216, 19230638, 19592130

(18) CLEC2B binds KLRF1 dimer
Inputs: KLRF1 dimer + CLEC2B dimer
Outputs: KLRF1 dimer:CLEC2B dimer
Location: plasma membrane
Where:
  KLRF1 dimer = complex of 2 KLRF1
  CLEC2B dimer = complex of 2 CLEC2B
  KLRF1 dimer:CLEC2B dimer = complex of KLRF1 dimer, CLEC2B dimer
References, PMID: 17057721, 23929856, 11265639, 9038101

(19) ICAM1-5 bind Integrin alphaLbeta2 (LFA-1)
Inputs: ICAM 1-5 + Integrin alphaLbeta2
Outputs: LFA-1:ICAM 1-5
Location: plasma membrane
Where:
  ICAM 1-5 = any of A0A8I3Q3A8, ICAM2, ICAM3, ICAM4, ICAM5
  Integrin alphaLbeta2 = complex of ITGAL, ITGB2
  LFA-1:ICAM 1-5 = complex of ICAM 1-5, Integrin alphaLbeta2
References, PMID: 11857637, 8995416

(20) CXADR binds to AMICA1
Inputs: CXADR + JAML
Outputs: CXADR bound to JAML
Location: plasma membrane
Where:
  CXADR bound to JAML = complex of CXADR, JAML
References, PMID: 16904340, 15800062

(21) MADCAM1-1 binds Integrin alpha4beta7
Inputs: 2 MADCAM1-1 + Integrin alpha4beta7
Outputs: Integrin alpha4beta7:MADCAM1
Location: plasma membrane
Where:
  Integrin alpha4beta7 = complex of ITGA4, ITGB7
  Integrin alpha4beta7:MADCAM1 = complex of 2 MADCAM1-1, Integrin alpha4beta7
References, PMID: 9700512, 11807247

(22) Sialic acid binds SIGLEC
Inputs: Sialic acid + SIGLEC
Outputs: SIGLEC:sialic acid
Location: plasma membrane
Where:
  Sialic acid = 9-O-acetylneuraminic acid
  SIGLEC = any of LOC100686511(18-364), SIGLEC1, LOC484343(17-697), LOC476396(17-551), Homologues of SIGLEC6, CD22
  Homologues of SIGLEC6 = any of LOC484343(27-453), LOC119881386, LOC102152131, LOC100686511(27-453)
  SIGLEC:sialic acid = complex of Sialic acid, SIGLEC
References, PMID: 22224769, 16014749, 19076345, 16380601, 10499918, 7782275, 25234143, 12464312

(23) NCR3LG1 binds NCR3
Inputs: NCR3LG1 + NCR3:FCRG1A:CD3Z dimer
Outputs: NCR3LG1:NCR3:FCRG3A:CD3Z dimer
Location: plasma membrane
Where:
  NCR3:FCRG1A:CD3Z dimer = complex of NCR3, FCRG1A:CD3Z dimer
  FCRG1A:CD3Z dimer = complex of CD3Z homodimer, FCGR1A
  CD3Z homodimer = complex of 2 CD247-1
  NCR3LG1:NCR3:FCRG3A:CD3Z dimer = complex of NCR3LG1, NCR3:FCRG1A:CD3Z dimer
References, PMID: 18055229, 24305946, 21877119, 19528259

(24) TCR binds microbial lipid-based antigen via CD1
Inputs: CD1:B2M:microbial lipid + T-cell receptor complex
Outputs: CD1:B2M:microbial lipid:TCR
Location: plasma membrane
Where:
  CD1:B2M:microbial lipid = any of CD1A:B2M:microbial lipid, CD1C:B2M:microbial lipid, CD1D:B2M:microbial lipid
  CD1A:B2M:microbial lipid = complex of CD1A:B2M, DDM-838
  CD1C:B2M:microbial lipid = complex of CD1C:B2M, C30 mannosyl MPM
  CD1C:B2M = complex of B2M(21-119), CD1B
  C30 mannosyl MPM = beta-D-mannosyl C30-phosphomycoketide
  CD1D:B2M:microbial lipid = complex of CD1D-presented microbial glycolipids, CD1D:B2M
  CD1D-presented microbial glycolipids = any of BbGL-2c, GalA-GSL, Glc-DAG-s2
  BbGL-2c = 2-O-oleoyl-3-O-palmitoyl-1-O-alpha-D-galactosyl-sn-glycerol
  GalA-GSL = 1-O-(alpha-D-galactopyranuronosyl)-N-tetradecanoyldihydrosphingosine
  Glc-DAG-s2 = 1-palmitoyl-2-cis-vaccenoyl-3-alpha-D-glucosyl-sn-glycerol
  CD1:B2M:microbial lipid:TCR = complex of CD1:B2M:microbial lipid, T-cell receptor complex
References, PMID: 20921281, 19454700, 25260513, 19171308, 26300885, 12511872, 14764708, 25298532, 17581592, 8906788, 20080535, 26388332, 11015438, 15791257, 17593655, 12833155, 15864273, 21807869, 17951048, 25703557, 14739458, 15723809, 25493333, 22006319, 18535199, 21167756, 16007091, 22087000, 17593659, 12118248, 7542404, 15928680, 17828267, 7527500, 2467814, 14551186, 19477319, 19728312, 10626896, 23307809, 22352829, 16007090, 14981115, 16794581, 15791258, 18037897, 26284469, 16311334, 24658584, 2463622

(25) CD200 binds to CD200R
Inputs: CD200 + A0A8I3Q1J0
Outputs: CD200 bound to CD200R
Location: plasma membrane
Where:
  CD200 bound to CD200R = complex of CD200, A0A8I3Q1J0
References, PMID: 15187158, 16928187

(26) MHC Class I interacts with CD160
Inputs: CD160 + MHC Class I molecules interacting with CD160
Outputs: MHC Class I interacting with CD160
Location: plasma membrane
Where:
  MHC Class I molecules interacting with CD160 = any of HLA-C Cw4 (group 2), Beta-2-microglobulin:class I MHC heavy chain Complex
  HLA-C Cw4 (group 2) = complex of B2M(21-119), Homologues of HLA class I histocompatibility antigen, Cw-7 alpha chain precursor
  MHC Class I interacting with CD160 = complex of CD160, MHC Class I molecules interacting with CD160
References, PMID: 17237375, 16129954

(27) CD40L binds CD40
Inputs: CD40LG trimer + CD40 trimer
Outputs: CD40:CD40L trimer
Location: plasma membrane
Where:
  CD40LG trimer = complex of 3 CD40LG(1-261)
  CD40 trimer = complex of 3 CD40-1
  CD40:CD40L trimer = complex of CD40LG trimer, CD40 trimer
References, PMID: 16893496
Leads on, in another pathway, to: TRAF2:TRAF1:cIAP1,2:TRAF3:NIK regulatory complex binds CD40

Genes (99): 6591, A0A8I3MED5, A0A8I3MKK6, A0A8I3NJ60, A0A8I3NMD0, A0A8I3NRG2, A0A8I3P564, A0A8I3P952, A0A8I3PAB8, A0A8I3PCP6, A0A8I3PF21, A0A8I3Q1J0, A0A8I3Q3A8, A0A8I3QW15, A0A8I3S3J5, A0A8I3S6W3, A0A8I3S711, A0A8I3SC01, B2M, C3, CD160, CD19, CD1A8, CD1B, CD1D, CD200, CD22, CD226, CD247, CD300E, CD300LF, CD300LG, CD34, CD3D, CD3E, CD3G, CD40, CD40LG, CD81, CD8B, CD96, CD99, CLEC2B, CLEC2D, CLEC4G, CRTAM, CXADR, DLA-12, DLA-79, DLA88, FCGR1A, HCST, ICAM2, ICAM3, ICAM4, ICAM5, ITGA4, ITGAL, ITGB1, ITGB2, ITGB7, JAML, KLRB1, KLRF1, KLRK1, LAIR1, LOC100683099, LOC100686271, LOC100686511, LOC100686711, LOC102152131, LOC119864110, LOC119864112, LOC119864113, LOC119864114, LOC119868795, LOC119873404, LOC119876868, LOC119881386, LOC475935, LOC476396, LOC483396, LOC484343, LOC606890, MADCAM1, NCR3, NCR3LG1, NECTIN2, NPDC1, PIANP, PILRA, PVR, SELL, SIGLEC1, SLAMF7, TREM1, TREM2, TREML2, VCAM1

These steps make up the pathway: Immunoregulatory interactions between a Lymphoid and a non-Lymphoid cell
Reactome R-CFA-198933; GO: regulation of immune response (GO:0050776)

Parent pathway: Adaptive Immune System

References, PMID: 17218381, 16603343, 11244041, 18425107, 16132082, 16616474